# Glycosphingolipid biosynthesis - globo and isoglobo series - Falco peregrinus (peregrine falcon)
KEGG pathway fpg00603
Organism: Falco peregrinus (peregrine falcon) (Eukaryotes > Animals > Birds > Falconiformes)
The steps and any description are KEGG's general ones. This genome's genes are matched to them by orthology.
Class: Metabolism > Glycan biosynthesis and metabolism

Glycosphingolipid biosynthesis, globo-series, LacCer => Gb4Cer (module M00068, complete in this genome):
1) Lactosylceramide => Globotriaosylceramide. UDP-D-galactose + Lactosylceramide <=> UDP + Globotriaosylceramide (R05960, EC 2.4.1.228). Catalysed by lactosylceramide 4-alpha-galactosyltransferase: A4GALT (101921227), 101921402.
2) Globotriaosylceramide => Globoside. UDP-N-acetyl-D-galactosamine + Globotriaosylceramide <=> UDP + Globoside (R05962, EC 2.4.1.79). Catalysed by galactosylgalactosylglucosylceramide beta-D-acetylgalactosaminyltransferase: B3GALNT1 (101912356).

Further reactions:
iGb3-Cer => iGb4-Cer. UDP-N-acetyl-D-galactosamine + iGb3-Cer <=> UDP + iGb4-Cer (R11321, EC 2.4.1.79). Catalysed by galactosylgalactosylglucosylceramide beta-D-acetylgalactosaminyltransferase: B3GALNT1.
iGb4-Cer => (Gal)2 (GalNAc)2 (Glc)1 (Cer)1. UDP-N-acetyl-D-galactosamine + iGb4-Cer <=> UDP + G02977 (R11322, EC 2.4.1.88). Catalysed by globoside alpha-N-acetylgalactosaminyltransferase: GBGT1 (101921547).
Globotriaosylceramide => Lactosylceramide. H2O + Globotriaosylceramide <=> D-Galactose + Lactosylceramide (R05961, EC 3.2.1.22). Catalysed by alpha-galactosidase: GLA (101911219).
Globoside => Globotriaosylceramide. H2O + Globoside <=> N-Acetyl-D-galactosamine + Globotriaosylceramide (R05963, EC 3.2.1.52). Catalysed by hexosaminidase: HEXA (101912791), HEXB (101917610).
Globoside => Galactosylgloboside. UDP-D-galactose + Globoside <=> UDP + Galactosylgloboside (R05964, EC 2.4.1.-). Catalysed by beta-1,3-galactosyltransferase 5: B3GALT5 (101920331).
(Gal)4 (GalNAc)1 (Glc)1 (GlcNAc)1 (Cer)1 => (Gal)4 (GalNAc)1 (Glc)1 (GlcNAc)1 (LFuc)1 (Cer)1. GDP-L-fucose + G00103 <=> GDP + G00104 (R05904, EC 2.4.1.152). Catalysed by 4-galactosyl-N-acetylglucosaminide 3-alpha-L-fucosyltransferase: FUT9 (101916872).
Galactosylgloboside => Monosialylgalactosylgloboside. CMP-N-acetylneuraminate + Galactosylgloboside <=> CMP + Monosialylgalactosylgloboside (R05967, EC 2.4.3.2). Catalysed by beta-galactoside alpha-2,3-sialyltransferase (sialyltransferase 4A): ST3GAL1 (101915219); beta-galactoside alpha-2,3-sialyltransferase (sialyltransferase 4B): ST3GAL2 (101916975).
Monosialylgalactosylgloboside => V3(NeuAc)2-Gb5Cer. Monosialylgalactosylgloboside + CMP-N-acetylneuraminate <=> V3(NeuAc)2-Gb5Cer + CMP (R13175, EC 2.4.3.8). Catalysed by alpha-N-acetylneuraminate alpha-2,8-sialyltransferase (sialyltransferase 8A): ST8SIA1 (101922614).
Globoside => Forssman antigen. UDP-N-acetyl-D-galactosamine + Globoside <=> UDP + Forssman antigen (R05965, EC 2.4.1.88). Catalysed by globoside alpha-N-acetylgalactosaminyltransferase: GBGT1.
Forssman antigen => Globoside. H2O + Forssman antigen <=> N-Acetyl-D-galactosamine + Globoside (R05966, EC 3.2.1.49). Catalysed by alpha-N-acetylgalactosaminidase: NAGA (101922362).
Globoside => IV4-alpha-Gal-Gb4Cer. UDP-D-galactose + Globoside <=> UDP + IV4-alpha-Gal-Gb4Cer (R11376, EC 2.4.1.228). Catalysed by lactosylceramide 4-alpha-galactosyltransferase: A4GALT, 101921402.
IV4-alpha-Gal-Gb4Cer => NORint. UDP-N-acetyl-D-galactosamine + IV4-alpha-Gal-Gb4Cer <=> UDP + NORint (R11379, EC 2.4.1.79). Catalysed by galactosylgalactosylglucosylceramide beta-D-acetylgalactosaminyltransferase: B3GALNT1.
NORint => NOR2 antigen. UDP-D-galactose + NORint <=> UDP + NOR2 antigen (R11377, EC 2.4.1.228). Catalysed by lactosylceramide 4-alpha-galactosyltransferase: A4GALT, 101921402.

Modules complete in this genome:
Glycosphingolipid biosynthesis, globo-series, LacCer => Gb4Cer (M00068)
